Hydrogen sulfide biosynthesis in Marinobacter lipolyticus SM19

Class: Sulfur metabolism. Proteins placed by automatic annotation (unreviewed entries).

Sub-pathway: sulfite from sulfate
Step 1 of 3: sulfate adenylyltransferase (EC 2.7.7.4). Genes: cysN (MARLIPOL_01605, R8B5H3), cysN (MARLIPOL_01225, R8B5L2), cysD (MARLIPOL_01230, R8B5X1)
  sulfate + ATP + H(+) = adenosine 5'-phosphosulfate + diphosphate [RHEA:18133]
Step 2 of 3: adenylyl-sulfate kinase (EC 2.7.1.25). Genes: cysC (MARLIPOL_01150, R8B5J7)
  adenosine 5'-phosphosulfate + ATP = 3'-phosphoadenylyl sulfate + ADP + H(+) [RHEA:24152]
